Ether lipid metabolism - Neisseria animaloris
KEGG pathway nani00565
Organism: Neisseria animaloris (Prokaryotes > Bacteria > Betaproteobacteria > Neisseria)
Genes are placed on KEGG's reference pathway by orthology. The organism may not use every step.
Class: Metabolism > Lipid metabolism

[Reactions]
- O-1-Alk-1-enyl-2-acyl-sn-glycero-3-phosphoethanolamine => 1-(1-Alkenyl)-sn-glycero-3-phosphoethanolamine. O-1-Alk-1-enyl-2-acyl-sn-glycero-3-phosphoethanolamine + H2O <=> 1-(1-Alkenyl)-sn-glycero-3-phosphoethanolamine + Carboxylate (R07379, EC 3.1.1.4). Catalysed by phospholipase A1/A2: NCTC12227_01181.
- 1-Radyl-2-acyl-sn-glycero-3-phosphocholine => 1-Organyl-2-lyso-sn-glycero-3-phosphocholine. 1-Radyl-2-acyl-sn-glycero-3-phosphocholine + H2O <=> 1-Organyl-2-lyso-sn-glycero-3-phosphocholine + Carboxylate (R07387, EC 3.1.1.4). Catalysed by phospholipase A1/A2: NCTC12227_01181.
